Base excision repair - Candidatus Paracaedimonas acanthamoebae
KEGG pathway caq03410
Organism: Candidatus Paracaedimonas acanthamoebae (Prokaryotes > Bacteria > Alphaproteobacteria > Paracaedimonas)
Projected from a reference pathway through KEGG orthologs, so not all of it need apply to this organism.
Class: Genetic Information Processing > Replication and repair

## Genes
- IM40_06620: endonuclease III [K10773; EC 3.2.2.-, 4.2.99.18]
- IM40_04290: adenine glycosylase [K03575; EC 3.2.2.31]
- IM40_06475: 3-methyladenine DNA glycosylase [K03652; EC 3.2.2.21]
- IM40_00715: hypothetical protein [K10563; EC 3.2.2.23, 4.2.99.18]
- IM40_03010: DNA-3-methyladenine glycosylase [K01246; EC 3.2.2.20]
- IM40_07655: exodeoxyribonuclease III [K01142; EC 3.1.11.2]
- IM40_00240: DNA polymerase [K02335; EC 2.7.7.7]
- IM40_03670: NAD-dependent DNA ligase LigA [K01972; EC 6.5.1.2]
